Organism: Eragrostis curvula
Source: MapMan bin assignment (PLAZA 5.0)

Genes assigned to this bin (1):
- EJB05_27173

MapMan bin: Lipid metabolism > lipid degradation > triacylglycerol lipase activities > diacyl-/triacylglycerol lipase activities > lipase (ATGL)
Identifier: 5.7.1.2.4
Parent bin: Lipid metabolism > lipid degradation > triacylglycerol lipase activities > diacyl-/triacylglycerol lipase activities
